Pathway: Selenocompound metabolism - Affinundibacterium cyanobacteriorum
KEGG pathway ucy00450
Organism: Affinundibacterium cyanobacteriorum (Prokaryotes > Bacteria > Betaproteobacteria > Affinundibacterium)
Derived from the reference map by orthology, which does not show that the pathway is active here.
Only part of this genome's gene assignments is listed here.
Class: Metabolism > Metabolism of other amino acids

Reactions:
* Hydrogen selenide => Selenophosphoric acid. ATP + Hydrogen selenide + H2O <=> AMP + Selenophosphoric acid + Orthophosphate (R03595, EC 2.7.9.3). Catalysed by selenide, water dikinase: selD (RF679_13050).
* Selenate => Adenylyl selenate. ATP + Selenate <=> Diphosphate + Adenylyl selenate (R04929, EC 2.7.7.4). Catalysed by sulfate adenylyltransferase subunit 2: cysD (RF679_05610).
* Selenohomocysteine => L-Selenomethionine. Selenohomocysteine + 5-Methyltetrahydropteroyltri-L-glutamate <=> L-Selenomethionine + Tetrahydropteroyltri-L-glutamate (R09365, EC 2.1.1.13). Catalysed by 5-methyltetrahydrofolate--homocysteine methyltransferase: metH (RF679_18210).
* L-Selenomethionine => Selenomethionyl-tRNA(Met). ATP + L-Selenomethionine + tRNA(Met) <=> AMP + Diphosphate + Selenomethionyl-tRNA(Met) (R04773, EC 6.1.1.10). Catalysed by methionyl-tRNA synthetase: metG (RF679_04905).
